D-ribose degradation in Acinetobacter brisouii CIP 110357

Class: Carbohydrate metabolism. Proteins placed by automatic annotation (unreviewed entries).

Sub-pathway: D-ribose 5-phosphate from beta-D-ribopyranose
Step 2 of 2: ribokinase (EC 2.7.1.15). Genes: rbsK (P255_01601, V2UR03)
  D-ribose + ATP = D-ribose 5-phosphate + ADP + H(+) [RHEA:13697]
